(S)-allantoin degradation in Paenilisteria riparia FSL S10-1204

Class: Nitrogen metabolism. Proteins placed by automatic annotation (unreviewed entries).

Sub-pathway: allantoate from (S)-allantoin
Step 1 of 1: allantoinase (EC 3.5.2.5). Genes: allB (PRIP_12329, W7D6V3)
  (S)-allantoin + H2O = allantoate + H(+) [RHEA:17029]
